Spermine biosynthesis

Organism: Panicum hallii var. hallii ("HAL2")
Source: Plant Reactome R-PHH-1119317; GO: spermine biosynthetic process (GO:0006597)

Inferred computationally, by protein orthology, from the curated rice pathway; names of forms and residue numbers follow that pathway's proteins.

Part of: Amine and polyamine biosynthesis

Steps in order:

Reaction 1: Adenosylmethionine decarboxylase
Reaction: AdoMet → CO2 + dc-AdoMet
Compartment: cytosol
Catalysed by: GQ55_7G198800, adenosylmethionine decarboxylase activity (EC 4.1.1.50)
Where:
  AdoMet = S-adenosyl-L-methionine zwitterion
  dc-AdoMet = S-adenosylmethioninaminium
Followed by: step 2
Leads on, in another pathway, to: Spermidine synthase (in Spermidine biosynthesis)

Reaction 2: Spermine synthase
Reaction: dc-AdoMet + SPM → 5'-methylthioadenosine + SPN
Compartment: cytosol
Catalysed by: spermidine synthase, spermine synthase activity (EC 2.5.1.22)
Where:
  SPM = spermidine(3+)
  5'-methylthioadenosine = 5'-S-methyl-5'-thioadenosine
  SPN = spermine(4+)
  spermidine synthase = any of GQ55_4G129200, GQ55_2G100200

Genes (3): GQ55_2G100200, GQ55_4G129200, GQ55_7G198800